Organism: Pseudobacter ginsenosidimutans Gsoil 221, genome GCF_007970185.1 (Bacteroidota); 1 of 2 orthologous groups of one pathway present.

- AsnB, Asparagine synthetase B (glutamine-hydrolyzing) (COG0367; EC 6.3.5.4): FSB84_RS05640 (WP_130542494.1, 613 aa)
Not found in this genome: AsnA (COG2502)

Pathway or system: Asparagine biosynthesis.
